Organism: Emergomyces africanus. Proteins placed by automatic annotation (unreviewed entries).

Sub-pathway: phosphatidylglycerol from CDP-diacylglycerol
Step 1 of 2: CDP-diacylglycerol--glycerol-3-phosphate 1-phosphatidyltransferase (EC 2.7.8.5). Genes: ACJ72_01408 (A0A1B7P5B1)
  a CDP-1,2-diacyl-sn-glycerol + sn-glycerol 3-phosphate = a 1,2-diacyl-sn-glycero-3-phospho-(1'-sn-glycero-3'-phosphate) + CMP + H(+) [RHEA:12593]

Pathway: phosphatidylglycerol biosynthesis (phospholipid metabolism) in Emergomyces africanus.
